Starch and sucrose metabolism - Polymorphospora rubra
KEGG pathway pry00500
Organism: Polymorphospora rubra (Prokaryotes > Bacteria > Actinomycetota > Polymorphospora)
Derived from the reference map by orthology, which does not show that the pathway is active here.
Class: Metabolism > Carbohydrate metabolism

## Glycogen biosynthesis, glucose-1P => glycogen/starch (module M00854, complete in this genome)
1) D-Glucose 1-phosphate => UDP-glucose. UTP + D-Glucose 1-phosphate <=> Diphosphate + UDP-glucose (R00289, EC 2.7.7.9). Catalysed by UTP--glucose-1-phosphate uridylyltransferase: Prubr_32640.
2) UDP-glucose => Amylose. UDP-glucose + Amylose <=> UDP + Amylose (R00292, EC 2.4.1.11). Catalysed by glycogen synthase: Prubr_01010, Prubr_69300.
3) From the substrate of step 1: D-Glucose 1-phosphate => ADP-glucose. Reaction R00948. No gene is listed for this step.
4) ADP-glucose => Amylose. Reaction R02421. No gene is listed for this step.
5) Amylose <=> Starch (R02110, EC 2.4.1.18). Catalysed by 1,4-alpha-glucan branching enzyme: glgB (Prubr_69310).

## Trehalose biosynthesis, D-glucose-1P => trehalose (module M00565, partly present)
1) D-Glucose 1-phosphate => ADP-glucose. Reaction R00948. No gene is listed for this step.
2) ADP-glucose => Amylose. Reaction R02421. No gene is listed for this step.
3) Amylose => Starch. Reaction R02110 (glgB), as in step 5 of module M00854.
4) Starch => Maltodextrin. Starch + n H2O <=> (n+1) Maltodextrin (R11261, EC 3.2.1.68). Catalysed by isoamylase: glgX (Prubr_69290).
5) Maltodextrin <=> 1-alpha-D-[(1->4)-alpha-D-Glucosyl](n-1)-alpha-D-glucopyranoside (R01824, EC 5.4.99.15). Catalysed by (1->4)-alpha-D-glucan 1-alpha-D-glucosylmutase: treY (Prubr_69280).
6) 1-alpha-D-[(1->4)-alpha-D-Glucosyl](n-1)-alpha-D-glucopyranoside => alpha,alpha-Trehalose. 1-alpha-D-[(1->4)-alpha-D-Glucosyl](n-1)-alpha-D-glucopyranoside + H2O <=> alpha,alpha-Trehalose + Maltodextrin (R11256, EC 3.2.1.141). Catalysed by maltooligosyltrehalose trehalohydrolase: Prubr_69270.

## Further reactions
Starch => D-Glucose 1-phosphate. Starch + Orthophosphate <=> Amylose + D-Glucose 1-phosphate (R02111, EC 2.4.1.1). Catalysed by 4-alpha-glucanotransferase: Prubr_33410.
D-Glucose 1-phosphate => CDP-glucose. CTP + D-Glucose 1-phosphate <=> Diphosphate + CDP-glucose (R00956, EC 2.7.7.33). Catalysed by glucose-1-phosphate cytidylyltransferase: Prubr_38130.
D-Glucose => D-Glucose 6-phosphate. ATP + D-Glucose <=> ADP + D-Glucose 6-phosphate (R00299, EC 2.7.1.2). Catalysed by glucokinase: Prubr_04540, Prubr_30720, Prubr_33380, Prubr_38990, glcK (Prubr_47040).
D-Glucose 6-phosphate <=> D-Fructose 6-phosphate (R00771, EC 5.3.1.9). Catalysed by glucose-6-phosphate isomerase: pgi (Prubr_02350); glucose-6-phosphate isomerase, archaeal: pgiA (Prubr_06750).
UDP-glucose + D-Glucose 6-phosphate => alpha,alpha'-Trehalose 6-phosphate. UDP-glucose + alpha-D-Glucose 6-phosphate <=> UDP + alpha,alpha'-Trehalose 6-phosphate (R02737, EC 2.4.1.15). Catalysed by trehalose 6-phosphate synthase: otsA_1 (Prubr_04500), otsA_2 (Prubr_09060).
alpha,alpha'-Trehalose 6-phosphate => alpha,alpha-Trehalose. alpha,alpha'-Trehalose 6-phosphate + H2O <=> alpha,alpha-Trehalose + Orthophosphate (R02778, EC 3.1.3.12). Catalysed by trehalose 6-phosphate phosphatase: Prubr_34270.
alpha-Maltose 1-phosphate => Amylose. alpha-Maltose 1-phosphate + Amylose(n) <=> Orthophosphate + Amylose(n+2) (R09994, EC 2.4.99.16). Catalysed by starch synthase (maltosyl-transferring): glgE (Prubr_33520).
Cellulose => Cellobiose. Cellulose + H2O <=> Cellulose + Cellobiose (R02886, EC 3.2.1.91). Catalysed by cellulose 1,4-beta-cellobiosidase: Prubr_10520.
Cellobiose => D-Glucose. Cellobiose + H2O <=> 2 D-Glucose (R00306, EC 3.2.1.21). Catalysed by beta-glucosidase: Prubr_55990, Prubr_57300; beta-glucosidase: Prubr_00830, Prubr_05940, Prubr_31470, Prubr_42630, Prubr_58080, Prubr_60340.
6-Phospho-beta-D-glucosyl-(1,4)-D-glucose => D-Glucose 6-phosphate + D-Glucose. 6-Phospho-beta-D-glucosyl-(1,4)-D-glucose + H2O <=> D-Glucose + D-Glucose 6-phosphate (R00839, EC 3.2.1.86). Catalysed by 6-phospho-beta-glucosidase: Prubr_60350.
Cellulose => Cellodextrin. Cellulose + H2O <=> Cellulose + Cellodextrin (R11307, EC 3.2.1.4). Catalysed by endoglucanase: Prubr_00570, Prubr_34600, Prubr_38470, Prubr_42700, Prubr_47840, Prubr_72220.
Cellodextrin => Cellobiose + D-Glucose. Cellodextrin + (n-2) H2O <=> (n-2) D-Glucose + Cellobiose (R02887, EC 3.2.1.21). Catalysed by beta-glucosidase: Prubr_55990, Prubr_57300; beta-glucosidase: Prubr_00830, Prubr_05940, Prubr_31470, Prubr_42630, Prubr_58080, Prubr_60340.
Cellodextrin <=> Cellobiose (R11308, EC 3.2.1.4, 3.2.1.91). Catalysed by endoglucanase: Prubr_00570, Prubr_34600, Prubr_38470, Prubr_42700, Prubr_47840, Prubr_72220; cellulose 1,4-beta-cellobiosidase: Prubr_10520.
Starch <=> Dextrin + Maltose (R02112, EC 3.2.1.1). Catalysed by alpha-amylase: Prubr_58510, Prubr_73790.
Maltose => D-Glucose. Maltose + H2O <=> 2 D-Glucose (R00028, EC 3.2.1.20). Catalysed by alpha-glucosidase: Prubr_10320, malZ_1 (Prubr_22990), Prubr_33200, Prubr_33490, Prubr_33500, malZ_2 (Prubr_64920).
Maltose => D-Glucose + Amylose. Amylose + n D-Glucose <=> n Maltose (R05196, EC 2.4.1.25). Catalysed by 4-alpha-glucanotransferase: Prubr_33410.
Starch <=> Cyclomaltodextrin (R11260, EC 2.4.1.19). Catalysed by cyclomaltodextrin glucanotransferase: amyA (Prubr_33480).
Maltodextrin => Maltose. Maltodextrin + H2O <=> Maltose (R11262, EC 3.2.1.1). Catalysed by alpha-amylase: Prubr_58510, Prubr_73790.
Sucrose => D-Glucose + D-Fructose. Sucrose + H2O <=> D-Fructose + D-Glucose (R00801, EC 3.2.1.20). Catalysed by alpha-glucosidase: Prubr_10320, malZ_1, Prubr_33200, Prubr_33490, Prubr_33500, malZ_2.
D-Fructose => D-Fructose 6-phosphate. ATP + D-Fructose <=> ADP + D-Fructose 6-phosphate (R00760, EC 2.7.1.4). Catalysed by fructokinase: Prubr_01850.
beta-D-Glucoside => D-Glucose. beta-D-Glucoside + H2O <=> D-Glucose + ROH (R03527, EC 3.2.1.21). Catalysed by beta-glucosidase: Prubr_55990, Prubr_57300; beta-glucosidase: Prubr_00830, Prubr_05940, Prubr_31470, Prubr_42630, Prubr_58080, Prubr_60340.

## Modules complete in this genome
Glycogen biosynthesis, glucose-1P => glycogen/starch (M00854)
